A KEGG organism pathway
Organism: Streptomyces cavourensis (Prokaryotes > Bacteria > Actinomycetota > Streptomyces)
The steps and any description are KEGG's general ones. This genome's genes are matched to them by orthology.

## Reactions
- 2-Hydroxy-5-methyl-1-naphthoate => 2,7-Dihydroxy-5-methyl-1-naphthoate. 2-Hydroxy-5-methyl-1-naphthoate + 2 Reduced ferredoxin + 2 H+ + Oxygen <=> 2,7-Dihydroxy-5-methyl-1-naphthoate + 2 Oxidized ferredoxin + H2O (R10796, EC 1.14.15.31). Catalysed by 2-hydroxy-5-methyl-1-naphthoate 7-hydroxylase: CVT27_19390, CVT27_29455, CVT27_30230.
- NDP-2-amino-4-oxo-2,6-dideoxy-D-galactose <=> NDP-2-amino-2,6-dideoxy-D-galactose (R11433). Catalysed by NDP-hexose 4-ketoreductase: CVT27_23005.

This pathway is Biosynthesis of enediyne antibiotics - Streptomyces cavourensis.
KEGG pathway scav01059
Class: Metabolism > Metabolism of terpenoids and polyketides
